# Ubiquinone and other terpenoid-quinone biosynthesis - Janthinobacterium sp. HH102
KEGG pathway jah00130
Organism: Janthinobacterium sp. HH102 (Prokaryotes > Bacteria > Betaproteobacteria > Janthinobacterium)
The steps and any description are KEGG's general ones. This genome's genes are matched to them by orthology.
Class: Metabolism > Metabolism of cofactors and vitamins

Ubiquinone biosynthesis, prokaryotes, chorismate (+ polyprenyl-PP) => ubiquinol (module M00117, complete in this genome):
1) Chorismate <=> 4-Hydroxybenzoate. 4-Hydroxybenzoate + Pyruvate <=> Chorismate (R01302, EC 4.1.3.40). Catalysed by chorismate lyase: ubiC (JAB4_051680).
2) 4-Hydroxybenzoate + all-trans-Polyprenyl diphosphate => 4-Hydroxy-3-polyprenylbenzoate. all-trans-Polyprenyl diphosphate + 4-Hydroxybenzoate <=> 4-Hydroxy-3-polyprenylbenzoate + Diphosphate (R05000, EC 2.5.1.39). Catalysed by 4-hydroxybenzoate polyprenyltransferase: ubiA (JAB4_011190).
3) 4-Hydroxy-3-polyprenylbenzoate => 2-Polyprenylphenol. 2-Polyprenylphenol + CO2 <=> 4-Hydroxy-3-polyprenylbenzoate (R04985, EC 4.1.1.98). Catalysed by 4-hydroxy-3-polyprenylbenzoate decarboxylase: ubiD (JAB4_019460); flavin prenyltransferase: bsdB (JAB4_001470).
4) 2-Polyprenylphenol => 2-Polyprenyl-6-hydroxyphenol. 2-Polyprenylphenol + NADPH + H+ + Oxygen <=> 2-Polyprenyl-6-hydroxyphenol + NADP+ + H2O (R08768, EC 1.14.13.240). Catalysed by 2-polyprenylphenol 6-hydroxylase: ubiF (JAB4_009290).
5) 2-Polyprenyl-6-hydroxyphenol => 2-Polyprenyl-6-methoxyphenol. 2-Polyprenyl-6-hydroxyphenol + S-Adenosyl-L-methionine <=> 2-Polyprenyl-6-methoxyphenol + S-Adenosyl-L-homocysteine (R08769, EC 2.1.1.222). Catalysed by 2-polyprenyl-6-hydroxyphenyl methylase / 3-demethylubiquinone-9 3-methyltransferase: ubiG (JAB4_016670).
6) 2-Polyprenyl-6-methoxyphenol => 2-Methoxy-6-all-trans-polyprenyl-1,4-benzoquinol. 2-Polyprenyl-6-methoxyphenol + Oxygen <=> 2-Methoxy-6-all-trans-polyprenyl-1,4-benzoquinol + H2O (R12658, EC 1.14.13.-). Catalysed by 2-octaprenyl-6-methoxyphenol hydroxylase: ubiH (JAB4_055340).
7) 2-Methoxy-6-all-trans-polyprenyl-1,4-benzoquinol => 5-Methoxy-2-methyl-3-(all-trans-polyprenyl)benzene-1,4-diol. S-Adenosyl-L-methionine + 2-Methoxy-6-all-trans-polyprenyl-1,4-benzoquinol <=> S-Adenosyl-L-homocysteine + 5-Methoxy-2-methyl-3-(all-trans-polyprenyl)benzene-1,4-diol (R09737, EC 2.1.1.201). Catalysed by demethylmenaquinone methyltransferase / 2-methoxy-6-polyprenyl-1,4-benzoquinol methylase: ubiE_1 (JAB4_007800).
8) 5-Methoxy-2-methyl-3-(all-trans-polyprenyl)benzene-1,4-diol => 3-Demethylubiquinol. 5-Methoxy-2-methyl-3-(all-trans-polyprenyl)benzene-1,4-diol + Reduced acceptor + Oxygen <=> 3-Demethylubiquinol + Acceptor + H2O (R12067, EC 1.14.99.60). Catalysed by 3-demethoxyubiquinol 3-hydroxylase: coq7_1 (JAB4_010430).
9) 3-Demethylubiquinol => Ubiquinol. S-Adenosyl-L-methionine + 3-Demethylubiquinol <=> S-Adenosyl-L-homocysteine + Ubiquinol (R12657, EC 2.1.1.64). Catalysed by 2-polyprenyl-6-hydroxyphenyl methylase / 3-demethylubiquinone-9 3-methyltransferase: ubiG.

Ubiquinone biosynthesis, O2-independent, prokaryotes, chorismate (+ polyprenyl-PP) => ubiquinol (module M00989, complete in this genome):
1) Chorismate <=> 4-Hydroxybenzoate. Reaction R01302 (ubiC), as in step 1 of module M00117.
2) 4-Hydroxybenzoate + all-trans-Polyprenyl diphosphate => 4-Hydroxy-3-polyprenylbenzoate. Reaction R05000 (ubiA), as in step 2 of module M00117.
3) 4-Hydroxy-3-polyprenylbenzoate => 2-Polyprenylphenol. Reaction R04985 (ubiD, bsdB), as in step 3 of module M00117.
4) 2-Polyprenylphenol => 2-Polyprenyl-6-hydroxyphenol. 2-Polyprenylphenol + Prephenate + Acceptor <=> 2-Polyprenyl-6-hydroxyphenol + Phenylpyruvate + CO2 + Reduced acceptor (R13439, EC 1.97.1.15). Catalysed by 2-(all-trans-polyprenyl)phenol 6-hydroxylase (prephenate) UbiU: yhbU (JAB4_024250); 2-(all-trans-polyprenyl)phenol 6-hydroxylase (prephenate) UbiV: JAB4_024260.
5) 2-Polyprenyl-6-hydroxyphenol => 2-Polyprenyl-6-methoxyphenol. Reaction R08769 (ubiG), as in step 5 of module M00117.
6) 2-Polyprenyl-6-methoxyphenol => 2-Methoxy-6-all-trans-polyprenyl-1,4-benzoquinol. 2-Polyprenyl-6-methoxyphenol + Prephenate + Acceptor <=> 2-Methoxy-6-all-trans-polyprenyl-1,4-benzoquinol + Phenylpyruvate + CO2 + Reduced acceptor (R13440, EC 1.97.1.15). Catalysed by 2-(all-trans-polyprenyl)phenol 6-hydroxylase (prephenate) UbiU: yhbU; 2-(all-trans-polyprenyl)phenol 6-hydroxylase (prephenate) UbiV: JAB4_024260.
7) 2-Methoxy-6-all-trans-polyprenyl-1,4-benzoquinol => 5-Methoxy-2-methyl-3-(all-trans-polyprenyl)benzene-1,4-diol. Reaction R09737 (ubiE_1), as in step 7 of module M00117.
8) 5-Methoxy-2-methyl-3-(all-trans-polyprenyl)benzene-1,4-diol => 3-Demethylubiquinol. 5-Methoxy-2-methyl-3-(all-trans-polyprenyl)benzene-1,4-diol + Prephenate + Acceptor <=> 3-Demethylubiquinol + Phenylpyruvate + CO2 + Reduced acceptor (R13441, EC 1.97.1.15). Catalysed by 2-(all-trans-polyprenyl)phenol 6-hydroxylase (prephenate) UbiU: yhbU; 2-(all-trans-polyprenyl)phenol 6-hydroxylase (prephenate) UbiV: JAB4_024260.
9) 3-Demethylubiquinol => Ubiquinol. Reaction R12657 (ubiG), as in step 9 of module M00117.

Further reactions:
- 1,4-Dihydroxy-2-naphthoyl-CoA => 1,4-Dihydroxy-2-naphthoate. 1,4-Dihydroxy-2-naphthoyl-CoA + H2O <=> 1,4-Dihydroxy-2-naphthoate + CoA (R07262, EC 3.1.2.28). Catalysed by 1,4-dihydroxy-2-naphthoyl-CoA hydrolase: JAB4_030750.
- Demethylmenaquinol => Menaquinol. Demethylmenaquinol + S-Adenosyl-L-methionine <=> Menaquinol + S-Adenosyl-L-homocysteine (R09736, EC 2.1.1.163). Catalysed by demethylmenaquinone methyltransferase / 2-methoxy-6-polyprenyl-1,4-benzoquinol methylase: ubiE_1.
- Phylloquinone => Phylloquinol. Phylloquinone + NADH + H+ <=> Phylloquinol + NAD+ (R03816, EC 1.6.5.2). Catalysed by NAD(P)H dehydrogenase (quinone): JAB4_040170; NAD(P)H dehydrogenase (quinone): JAB4_035300; NAD(P)H dehydrogenase (quinone): qorB (JAB4_023230).
- Links 2-Polyprenyl-3-methyl-6-methoxy-1,4-benzoquinone and 2-Polyprenyl-3-methyl-5-hydroxy-6-methoxy-1,4-benzoquinone. 2-Polyprenyl-3-methyl-6-methoxy-1,4-benzoquinone + Reduced acceptor + Oxygen <=> 2-Polyprenyl-3-methyl-5-hydroxy-6-methoxy-1,4-benzoquinone + Acceptor + H2O (R08775, EC 1.14.13.-). Catalysed by 3-demethoxyubiquinol 3-hydroxylase: coq7_1.
- Menaquinone => Menaquinol. Menaquinone + H+ + NADH <=> Menaquinol + NAD+ (R02964, EC 1.6.5.2). Catalysed by NAD(P)H dehydrogenase (quinone): JAB4_040170; NAD(P)H dehydrogenase (quinone): JAB4_035300; NAD(P)H dehydrogenase (quinone): qorB.
- 3-(4-Hydroxyphenyl)pyruvate => Homogentisate. 3-(4-Hydroxyphenyl)pyruvate + Oxygen <=> Homogentisate + CO2 (R02521, EC 1.13.11.27). Catalysed by 4-hydroxyphenylpyruvate dioxygenase: hpd (JAB4_006050).
- 2-Polyprenyl-6-methoxyphenol + Oxygen <=> 2-Polyprenyl-6-methoxy-1,4-benzoquinone + H2O (R08773, EC 1.14.13.-). Catalysed by 2-octaprenyl-6-methoxyphenol hydroxylase: ubiH.
- 2-Polyprenyl-6-methoxy-1,4-benzoquinone + S-Adenosyl-L-methionine <=> 2-Polyprenyl-3-methyl-6-methoxy-1,4-benzoquinone + S-Adenosyl-L-homocysteine (R08774). Catalysed by demethylmenaquinone methyltransferase / 2-methoxy-6-polyprenyl-1,4-benzoquinol methylase: ubiE_1.

Other genes on the map:
- JAB4_024270: SCP-2 sterol transfer family protein [K24843]

Modules complete in this genome:
- Ubiquinone biosynthesis, prokaryotes, chorismate (+ polyprenyl-PP) => ubiquinol (M00117)
- Ubiquinone biosynthesis, O2-independent, prokaryotes, chorismate (+ polyprenyl-PP) => ubiquinol (M00989)
